Organism: Rattus norvegicus (translated from human by orthology)
Evidence: text mining, prediction, high-throughput screens or automatic expansion of pathway diagrams; not curated as such by hand

Text-mined or predicted regulation:
- Transcription factors without a cited paper, each regulates transcription of [this gene product]: A0A8I5ZMQ8, Gata2, Mitf, Prdm14 [PAZAR, DoRothEA confidence D]; Egr1 [HOCOMOCO, PAZAR, DoRothEA confidence C]; Otx2 [ReMap, DoRothEA confidence D]

Target: Aph1bl2
Identifier: A0A8J8XJD4